NAD biosynthesis in Candidatus Vesicomyosocius okutanii HA

Genome GCF_000010405.1 (Gammaproteobacteria); 5 of 9 orthologous groups present.

- NadB, Aspartate oxidase (COG0029; EC 1.4.3.16): COSY_RS04360 (WP_011930241.1, 523 aa)
  L-aspartate + O2 = iminosuccinate + H2O2
- NadA, Quinolinate synthase (COG0379; EC 2.5.1.72): COSY_RS05090 (WP_011929761.1, 316 aa)
  iminosuccinate + dihydroxyacetone phosphate = quinolinate + phosphate + 2 H2O + H(+)
- NadC, Nicotinate-nucleotide pyrophosphorylase (COG0157; EC 2.4.2.19): COSY_RS00540 (WP_041191851.1, 277 aa)
  nicotinate beta-D-ribonucleotide + CO2 + diphosphate = quinolinate + 5-phospho-alpha-D-ribose 1-diphosphate + 2 H(+)
- NadD, Nicotinate mononucleotide adenylyltransferase (COG1057; EC 2.7.7.18): COSY_RS01510 (WP_011929704.1, 210 aa)
  nicotinate beta-D-ribonucleotide + ATP + H(+) = deamido-NAD(+) + diphosphate
- NadE, NAD+ synthase (COG0171; EC 6.3.1.5): COSY_RS02375 (WP_041191925.1, 626 aa)
  deamido-NAD(+) + NH4(+) + ATP = AMP + diphosphate + NAD(+) + H(+)
Not found in this genome: PncB (COG1488), NadR (COG1056), PncC (COG1546), NadR3 (COG3172)
